TCA cycle, glyoxylate bypass in Pseudomonas syringae pv. syringae B728a

Genome GCF_000012245.1 (Gammaproteobacteria); 2 of 2 orthologous groups present.

- AceA, Isocitrate lyase (COG2224; EC 4.1.3.1): PSYR_RS16525 (WP_011268275.1, 441 aa)
- AceB, Malate synthase (COG2225; EC 2.3.3.9): PSYR_RS24395 (WP_011269180.1, 725 aa)
